Organism: Phoenix dactylifera

Inferred computationally, by protein orthology, from the curated rice pathway; names of forms and residue numbers follow that pathway's proteins.

Steps (the source gives no order):

(1) Transcription of LIC
Outputs: PDK_30s771491g005
Compartment: nucleoplasm
Follows, from another pathway: Phospho BZR/BES is dephosphorylated

(2) transcription of OsG1
Outputs: Homologues of OsGI
Compartment: nucleoplasm
Where:
  Homologues of OsGI = any of PDK_30s663661g003, PDK_30s1036951g001

Members (3): PDK_30s1036951g001, PDK_30s663661g003, PDK_30s771491g005

Pathway: Shoot (tiller) formation and regulation of tiller angle
Plant Reactome R-PDA-9924451; GO: gravitropism (GO:0009630)

Parent pathway: Shoot gravitropism: development, growth, and architecture of shoot in response to gravity